Organism: Frigoriglobus tundricola. Proteins placed by automatic annotation (unreviewed entries).

Sub-pathway: formate from formaldehyde (H(4)MPT route)
Step 3 of 5: methenyltetrahydromethanopterin cyclohydrolase (EC 3.5.4.27). Genes: mch (FTUN_8522, A0A6M5Z642)
  5,10-methenyl-5,6,7,8-tetrahydromethanopterin + H2O = N(5)-formyl-5,6,7,8-tetrahydromethanopterin + H(+) [RHEA:19053]
Step 4 of 5: formylmethanofuran--tetrahydromethanopterin N-formyltransferase (EC 2.3.1.101). Genes: ffsA (FTUN_5703, A0A6M5YY38)
  N-formylmethanofuran + 5,6,7,8-tetrahydromethanopterin + H(+) = N(5)-formyl-5,6,7,8-tetrahydromethanopterin + methanofuran [RHEA:18061]

Pathway: formaldehyde degradation (one-carbon metabolism) in Frigoriglobus tundricola.
